Organism: Corchorus capsularis

Inferred computationally, by protein orthology, from the curated rice pathway; names of forms and residue numbers follow that pathway's proteins.

Steps:

(1) glutathione synthetase
gGluCys + ATP + Gly => GSH + Pi + ADP
Location: cytosol
Catalyst: CCACVL1_29442, glutathione synthase activity (EC 6.3.2.3)
Where:
  gGluCys = L-gamma-glutamyl-L-cysteinate(1-)
  Gly = glycine zwitterion
  GSH = glutathionate(1-)

Genes (1): CCACVL1_29442

Name of the pathway: Glutathione biosynthesis
Plant Reactome R-CCP-1119483

Part of: Cofactor biosyntheses